Complex: Predicted complex APOOL-CARD19-CRACR2B-FAXC and others
Organism: Homo sapiens
Complex Portal accession: CPX-25447

Components:
USP9Y (Ubiquitin carboxyl-terminal hydrolase 9Y, UniProt O00507)
ZNF253 (Zinc finger protein 253, UniProt O75346)
MTX2 (Metaxin-2, UniProt O75431)
IMMT (MICOS complex subunit MIC60, UniProt Q16891)
MTX3 (Metaxin-3, UniProt Q5HYI7)
FAXC (Failed axon connections homolog, UniProt Q5TGI0)
NIPBL (Nipped-B-like protein, UniProt Q6KC79)
PGBD2 (PiggyBac transposable element-derived protein 2, UniProt Q6P3X8)
APOOL (MICOS complex subunit MIC27, UniProt Q6UXV4)
CRACR2B (EF-hand calcium-binding domain-containing protein 4A, UniProt Q8N4Y2)
CARD19 (Caspase recruitment domain-containing protein 19, UniProt Q96LW7)
TRAK1 (Trafficking kinesin-binding protein 1, UniProt Q9UPV9)
SAMM50 (Sorting and assembly machinery component 50 homolog, UniProt Q9Y512)

hu.MAP: huMAP3_10660.1
Evidence: machine learning method evidence used in automatic assertion (ECO:0008004)